Gut microbiome atlas model msp_0879: Pyruvate metabolism
Organism: unclassified Faecalibacterium (metagenomic species pangenome msp_0879)
9 reactions.
The model file names no subsystems; reactions are grouped by the subsystem or pathway that their identifiers have in BiGG, VMH, KEGG or MetaCyc, so a group may be only a fragment of its pathway.

reaction | equation | compartment | EC | gene rule | PMID
(S)-Malate:NADP+ oxidoreductase(oxaloacetate-decarboxylating) | NAD + L-Malate <-> NADH + CO2 + Pyruvate | cytosol | 1.1.1.38, 1.1.1.39, 1.1.1.40, 4.1.1.3 | - | -
Acetyl-CoA:formate C-acetyltransferase | CoA + Pyruvate -> Acetyl-CoA + Formate | cytosol | 2.3.1.54 | - | -
Acetyl-CoA hydrolase | H2O + Acetyl-CoA -> CoA + Acetate + H+ | cytosol | 3.1.2.1 | - | -
(S)-Malate:NADP+ oxidoreductase(oxaloacetate-decarboxylating) | NADP + L-Malate <-> NADPH + CO2 + Pyruvate | cytosol | 1.1.1.38, 1.1.1.39, 1.1.1.40, 4.1.1.3 | - | -
(R)-Lactate:NAD+ oxidoreductase | NADH + Pyruvate + H+ -> NAD + D-Lactate | cytosol | 1.1.1.28 | - | -
Oxaloacetate carboxy-lyase | Oxaloacetate + H+ -> CO2 + Pyruvate | cytosol | 4.1.1.3 | - | -
Acetyl phosphate phosphohydrolase | H2O + Acetylphosphate -> Phosphate + Acetate + 2 H+ | cytosol | 3.6.1.7 | - | -
S-(2-Hydroxyacyl)glutathione hydrolase | H2O + (R)-S-Lactoylglutathione -> GSH + H+ + D-Lactate | cytosol | 3.1.2.6 | - | -
NTP:pyruvate O2-phosphotransferase | Phosphoenolpyruvate + NDP -> Pyruvate + NTP | cytosol | 2.7.1.40 | - | -